A KEGG organism pathway
Organism: Microbulbifer thermotolerans (Prokaryotes > Bacteria > other Gammaproteobacteria > Microbulbifer)
The steps and any description are KEGG's general ones. This genome's genes are matched to them by orthology.

Reactions
  L-Glutamate => L-Glutamyl 5-phosphate. ATP + L-Glutamate <=> ADP + L-Glutamyl 5-phosphate (R00239, EC 2.7.2.11). Catalysed by glutamate 5-kinase: A3224_02675.
  L-Glutamyl 5-phosphate => L-Glutamate 5-semialdehyde. L-Glutamate 5-semialdehyde + Orthophosphate + NADP+ <=> L-Glutamyl 5-phosphate + NADPH + H+ (R03313, EC 1.2.1.41). Catalysed by glutamate-5-semialdehyde dehydrogenase: A3224_04260.

Name of this pathway: Carbapenem biosynthesis - Microbulbifer thermotolerans
KEGG pathway mthd00332
Class: Metabolism > Biosynthesis of other secondary metabolites

Carbapenems are broad-spectrum beta-lactam antibiotics, which are often considered as the antibiotics of last resort. A naturally occurring carbapenem, thienamycin, was first discovered in Streptomyces cattleya. This diagram shows how a simple carbapenem, carbapenem-3-carboxylate, is synthesized from malonyl-CoA and pyrroline-5-carboxylate. For structurally complex carbapenems, such as thienamycin, olivanic acid, epi-thienamycin and carbapenems of the OA-6129 group, uncertainty remains about the mechanism and timing for the inversion of the C-5 carbapenam bridgehead, the desaturation of the C-2/C-3 bond and the attachment of the C-2 and C-6 side chains.
